Fatty Acid Degradation in Marinobacter mobilis CGMCC 1 7059
Subsystem of EMBL GEMs Marinobacter mobilis CGMCC 1 7059, a genome-scale metabolic model of Marinobacter mobilis CGMCC 1 7059. It holds 3 reactions and 3 genes.
The model file names no subsystems; reactions are grouped by the subsystem or pathway that their identifiers have in BiGG, VMH, KEGG or MetaCyc, so a group may be only a fragment of its pathway.

reaction | equation | compartment | EC | gene rule | PMID
ACOAD1: Acyl-CoA dehydrogenase (butanoyl-CoA) | Crotonoyl-CoA + H+ + NADH => Butanoyl-CoA + NAD+ | cytosol | 1.3.99.2 | WP_091814363.1 | -
ACOAD2: Acyl-CoA dehydrogenase (hexanoyl-CoA) | H+ + Trans-Hex-2-enoyl-CoA + NADH => Hexanoyl-CoA (n-C6:0CoA) + NAD+ | cytosol | 1.3.1.44 | WP_091810971.1 or WP_091814363.1 | -
FACOAL140: Fatty acid  CoA ligase  tetradecanoate | ATP + CoA + Tetradecanoate (n-C14:0) => AMP + Diphosphate + Tetradecanoyl-CoA (n-C14:0CoA) | cytosol | - | WP_091812488.1 | -